One subsystem of EMBL GEMs Acetobacter okinawensis JCM 25146, a genome-scale metabolic model of Acetobacter okinawensis JCM 25146: 7 reactions and 7 genes.
The model file names no subsystems; reactions are grouped by the subsystem or pathway that their identifiers have in BiGG, VMH, KEGG or MetaCyc, so a group may be only a fragment of its pathway.

- Acetate + ATP <=> Acetyl phosphate + ADP in the cytosol. Acetate kinase (EC 2.7.2.15), encoded by WP_025825294.1.
- Acetyl-CoA + Phosphate <=> Acetyl phosphate + CoA in the cytosol. Phosphotransacetylase (EC 2.3.1.8), encoded by WP_025825296.1.
- FAD + L-Malate => FADH2 + Oxaloacetate in the cytosol. (S)-Malate:(acceptor) oxidoreductase (EC 1.1.5.4), encoded by WP_025825128.1.
- Reduced glutathione + D-Lactaldehyde + NAD+ <=> H+ + (R)-S-Lactoylglutathione + NADH in the cytosol. D-Lactaldehyde NAD+ oxidoreductase (glutathione-formylating), encoded by WP_025825305.1.
- Acetate + Succinyl-CoA <=> Acetyl-CoA + Succinate in the cytosol. Succinyl-CoA:acetate CoA transferase (EC 2.8.3.18), encoded by WP_025824999.1.
- Acetaldehyde + H+ + NADH => Ethanol + NAD+ in the cytosol. Alcohol dehydrogenase  reverse rxn  acetaldehyde   ethanol (EC 1.1.1.71), encoded by WP_025827102.1.
- Ethanol + NAD+ <=> Acetaldehyde + H+ + NADH in the cytosol. Alcohol dehydrogenase (ethanol) (EC 1.1.1.71), encoded by WP_025825305.1 or WP_025827102.1 or WP_025827619.1.

Genes: WP_025825294.1, WP_025827102.1, WP_025825305.1, WP_025827619.1, WP_025825128.1, WP_025825296.1, WP_025824999.1

Subsystem: Pyruvate metabolism